# Protein translocation > mitochondrion > inner mitochondrion membrane TIM translocation system > phosphatase component Tim50

Organism: Setaria italica
Source: MapMan bin assignment (PLAZA 5.0)

Genes assigned to this bin (2):
- Seita.3G181800
- Seita.5G327200

Identifier: 23.2.3.7
Parent bin: Protein translocation > mitochondrion > inner mitochondrion membrane TIM translocation system
